A KEGG organism pathway
Organism: Salinispira pacifica (Prokaryotes > Bacteria > Spirochaetota > Salinispira)
Projected from a reference pathway through KEGG orthologs, so not all of it need apply to this organism.

Reaction sequence 1
1) 3-Phospho-D-glycerate => 3-Phosphonooxypyruvate. 3-Phospho-D-glycerate + NAD+ <=> 3-Phosphonooxypyruvate + NADH + H+ (R01513, EC 1.1.1.95). Catalysed by D-3-phosphoglycerate dehydrogenase / 2-oxoglutarate reductase: L21SP2_0129, L21SP2_2462.
2) 3-Phosphonooxypyruvate => O-Phospho-L-serine. O-Phospho-L-serine + 2-Oxoglutarate <=> 3-Phosphonooxypyruvate + L-Glutamate (R04173, EC 2.6.1.52). Catalysed by phosphoserine aminotransferase: L21SP2_0228.
3) O-Phospho-L-serine => L-Serine. O-Phospho-L-serine + H2O <=> L-Serine + Orthophosphate (R00582, EC 3.1.3.3). Catalysed by phosphoserine / homoserine phosphotransferase: L21SP2_3274.

Reaction sequence 2 (genes listed for only part of it)
1) Glycine => L-Serine. 5,10-Methylenetetrahydrofolate + Glycine + H2O <=> Tetrahydrofolate + L-Serine (R00945, EC 2.1.2.1). Catalysed by glycine hydroxymethyltransferase: L21SP2_0784.
2) L-Serine => Hydroxypyruvate. Reaction R00588. No gene is listed for this step.
3) Hydroxypyruvate => D-Glycerate. D-Glycerate + NAD+ <=> Hydroxypyruvate + NADH + H+ (R01388, EC 1.1.1.29). Catalysed by glycerate dehydrogenase: L21SP2_1286.
4) D-Glycerate => 2-Phospho-D-glycerate. D-Glycerate + ATP <=> 2-Phospho-D-glycerate + ADP (R08572, EC 2.7.1.165). Catalysed by glycerate 2-kinase: L21SP2_0175.
5) 2-Phospho-D-glycerate <=> Phosphoenolpyruvate. 2-Phospho-D-glycerate <=> Phosphoenolpyruvate + H2O (R00658, EC 4.2.1.11). Catalysed by enolase 1/2/3: L21SP2_0179.
6) Phosphoenolpyruvate => Oxaloacetate. Orthophosphate + Oxaloacetate <=> H2O + Phosphoenolpyruvate + CO2 (R00345, EC 4.1.1.31). Catalysed by phosphoenolpyruvate carboxylase: L21SP2_2608.
7) Oxaloacetate => (S)-Malate. (S)-Malate + NAD+ <=> Oxaloacetate + NADH + H+ (R00342, EC 1.1.1.37). Catalysed by malate dehydrogenase: L21SP2_2810.
8) (S)-Malate => L-Malyl-CoA. Reaction R01256. No gene is listed for this step.
9) L-Malyl-CoA => Glyoxylate. Reaction R00473. No gene is listed for this step.
10) Glyoxylate => Glycine. Reaction R00588. No gene is listed for this step.

Reaction sequence 3 (genes listed for only part of it)
1) D-Ribulose 5-phosphate + Formaldehyde => D-arabino-Hex-3-ulose 6-phosphate. Reaction R05338. No gene is listed for this step.
2) D-arabino-Hex-3-ulose 6-phosphate => D-Fructose 6-phosphate. Reaction R05339. No gene is listed for this step.
3) D-Fructose 6-phosphate => D-Fructose 1,6-bisphosphate. ATP + D-Fructose 6-phosphate <=> ADP + D-Fructose 1,6-bisphosphate (R00756, EC 2.7.1.11). Catalysed by 6-phosphofructokinase 1: L21SP2_0225.
4) D-Fructose 1,6-bisphosphate <=> D-Glyceraldehyde 3-phosphate. D-Fructose 1,6-bisphosphate <=> Glycerone phosphate + D-Glyceraldehyde 3-phosphate (R01068, EC 4.1.2.13). Catalysed by fructose-bisphosphate aldolase, class II: L21SP2_2969.

Further reactions
- Acetate <=> Acetyl phosphate. ATP + Acetate <=> ADP + Acetyl phosphate (R00315, EC 2.7.2.1). Catalysed by acetate kinase: L21SP2_2471.
- Acetyl phosphate <=> Acetyl-CoA. Acetyl-CoA + Orthophosphate <=> CoA + Acetyl phosphate (R00230, EC 2.3.1.8). Catalysed by phosphate acetyltransferase: L21SP2_1127.
- (2R)-3-Sulfolactate => 3-Sulfopyruvate. (2R)-3-Sulfolactate + NAD+ <=> 3-Sulfopyruvate + NADH + H+ (R07136, EC 1.1.1.37). Catalysed by malate dehydrogenase: L21SP2_2810.
- L-Serine => 5,10-Methylenetetrahydromethanopterin. L-Serine + 5,6,7,8-Tetrahydromethanopterin <=> 5,10-Methylenetetrahydromethanopterin + Glycine + H2O (R09099, EC 2.1.2.1). Catalysed by glycine hydroxymethyltransferase: L21SP2_0784.
- 2-Phospho-D-glycerate <=> 3-Phospho-D-glycerate (R01518, EC 5.4.2.11). Catalysed by 2,3-bisphosphoglycerate-dependent phosphoglycerate mutase: L21SP2_1678; 2,3-bisphosphoglycerate-dependent phosphoglycerate mutase: L21SP2_0083.

Name of this pathway: Methane metabolism - Salinispira pacifica
KEGG pathway slr00680
Class: Metabolism > Energy metabolism

Modules complete in this genome
- Serine biosynthesis, glycerate-3P => serine (M00020)
